LOC_Os06g09390 targets (part 5 of 9)
Oryza sativa Japonica Group, PlantRegMap

Genes with the motif in their promoter, continued:
LOC_Os11g34770, ChrSy.fgenesh.gene.55, LOC_Os01g40470, LOC_Os12g39990, LOC_Os12g01220, LOC_Os12g32820, LOC_Os03g17780, LOC_Os01g14070, LOC_Os03g06900, LOC_Os08g35970, LOC_Os05g21140, LOC_Os06g25990, LOC_Os01g61530, LOC_Os04g54270, LOC_Os02g57900, LOC_Os11g45500, LOC_Os04g20290, LOC_Os05g05690, LOC_Os07g36910, LOC_Os07g05020, LOC_Os10g08840, LOC_Os10g23230, LOC_Os01g54770, LOC_Os02g48860, LOC_Os08g38790,
LOC_Os09g16660, LOC_Os12g15250, LOC_Os05g39650, LOC_Os08g26800, LOC_Os09g19750, LOC_Os05g03560, LOC_Os02g28120, LOC_Os02g33860, LOC_Os05g45350, LOC_Os02g48220, LOC_Os03g07810, LOC_Os06g28730, LOC_Os08g15970, LOC_Os02g27450, LOC_Os01g22000, LOC_Os12g06550, LOC_Os12g04160, LOC_Os06g03110, LOC_Os07g26320, LOC_Os05g45880, LOC_Os01g16280, LOC_Os02g51850, LOC_Os01g07590, LOC_Os05g32180, LOC_Os02g43950,
LOC_Os08g41320, LOC_Os12g10250, LOC_Os06g39480, LOC_Os07g43230, LOC_Os01g36810, LOC_Os04g52540, LOC_Os01g64980, LOC_Os03g64390, LOC_Os09g36240, LOC_Os01g46110, LOC_Os03g54084, LOC_Os01g34810, LOC_Os11g29050, LOC_Os09g36500, LOC_Os06g04490, LOC_Os10g13870, LOC_Os12g26950, LOC_Os06g05410, LOC_Os01g33630, LOC_Os08g15460, LOC_Os01g70880, LOC_Os05g03160, LOC_Os01g22430, LOC_Os02g42120, LOC_Os07g42714,
LOC_Os03g03470, LOC_Os12g25860, LOC_Os08g04360, LOC_Os01g66360, LOC_Os06g16170, LOC_Os03g53260, LOC_Os07g25440, LOC_Os08g15560, LOC_Os08g08890, LOC_Os05g34570, LOC_Os01g54310, LOC_Os12g13130, LOC_Os01g11020, LOC_Os03g22740, LOC_Os11g40500, LOC_Os08g09820, LOC_Os10g22370, LOC_Os04g57190, LOC_Os03g60740, LOC_Os05g28140, LOC_Os02g33720, LOC_Os09g22280, LOC_Os02g57910, LOC_Os12g35850, LOC_Os11g18610,
LOC_Os08g17110, LOC_Os03g36130, LOC_Os03g44050, LOC_Os12g16490, LOC_Os01g72200, LOC_Os07g15860, LOC_Os10g32580, LOC_Os06g41050, LOC_Os01g28000, LOC_Os10g39744, LOC_Os08g32600, LOC_Os06g22280, LOC_Os07g07740, LOC_Os01g59110, LOC_Os10g34670, LOC_Os12g26300, LOC_Os04g44140, LOC_Os03g26540, LOC_Os01g29390, LOC_Os01g51720, LOC_Os02g16770, LOC_Os11g19900, LOC_Os03g17660, LOC_Os12g07750, LOC_Os03g59030,
LOC_Os06g41750, LOC_Os01g40240, LOC_Os08g04800, LOC_Os09g13180, LOC_Os07g42550, LOC_Os11g38150, LOC_Os01g36064, LOC_Os07g04150, LOC_Os03g43770, LOC_Os01g70750, LOC_Os02g39960, LOC_Os06g36940, LOC_Os01g55180, LOC_Os08g32360, LOC_Os05g44480, LOC_Os03g57349, LOC_Os02g37900, LOC_Os10g18310, LOC_Os10g30750, LOC_Os01g29830, LOC_Os03g25670, LOC_Os08g17330, LOC_Os01g10740, LOC_Os09g19800, LOC_Os04g05870,
LOC_Os11g43750, LOC_Os06g03010, LOC_Os06g06580, LOC_Os12g15180, LOC_Os06g03610, LOC_Os06g13640, LOC_Os11g35410, LOC_Os02g57330, LOC_Os08g03620, LOC_Os08g37720, LOC_Os04g55680, LOC_Os02g16790, LOC_Os04g25660, LOC_Os03g07600, LOC_Os01g41920, LOC_Os10g29720, LOC_Os07g25140, LOC_Os08g21360, LOC_Os12g32280, LOC_Os10g25210, LOC_Os07g34150, LOC_Os06g25240, LOC_Os02g18300, LOC_Os11g14500, LOC_Os11g26660,
LOC_Os01g65840, LOC_Os12g41190, LOC_Os02g25600, LOC_Os04g44570, LOC_Os04g49050, LOC_Os08g08380, LOC_Os01g40520, LOC_Os09g14400, LOC_Os05g31210, LOC_Os03g17200, LOC_Os04g51240, LOC_Os03g26210, LOC_Os06g14750, ChrSy.fgenesh.gene.24, LOC_Os07g41460, LOC_Os01g43360, LOC_Os04g19400, LOC_Os03g02544, LOC_Os09g32976, LOC_Os12g16550, LOC_Os08g36410, LOC_Os05g23430, LOC_Os02g18700, LOC_Os06g34400, LOC_Os04g32510,
LOC_Os10g26670, LOC_Os03g47820, LOC_Os07g07210, LOC_Os08g13070, LOC_Os07g04970, LOC_Os08g44660, LOC_Os12g07260, LOC_Os07g36465, LOC_Os05g01210, LOC_Os06g17930, LOC_Os03g38310, LOC_Os06g34640, LOC_Os10g10260, LOC_Os01g07330, LOC_Os03g64190, LOC_Os01g58160, LOC_Os02g46200, LOC_Os05g45910, LOC_Os04g28810, LOC_Os01g40650, LOC_Os03g11020, LOC_Os06g39410, LOC_Os04g22130, LOC_Os06g01200, LOC_Os11g35050,
LOC_Os10g08640, LOC_Os01g64880, LOC_Os06g41820, LOC_Os09g12680, LOC_Os06g50280, LOC_Os03g16870, LOC_Os01g43170, LOC_Os09g26280, LOC_Os01g09665, LOC_Os12g05230, LOC_Os12g35640, LOC_Os01g73380, LOC_Os04g56280, LOC_Os01g09212, LOC_Os03g63440, LOC_Os09g27390, LOC_Os06g43550, LOC_Os05g50220, LOC_Os07g09640, LOC_Os01g63750, LOC_Os11g04670, LOC_Os01g54230, LOC_Os07g45720, LOC_Os03g64080, LOC_Os05g11920,
LOC_Os01g64720, LOC_Os11g36070, LOC_Os04g16060, LOC_Os03g18570, LOC_Os01g32000, LOC_Os04g21360, LOC_Os01g10780, LOC_Os08g43100, LOC_Os02g43220, LOC_Os07g08190, LOC_Os01g39100, LOC_Os07g39040, LOC_Os10g28280, LOC_Os12g40500, LOC_Os09g16610, LOC_Os09g14680, LOC_Os12g06780, LOC_Os07g37470, LOC_Os10g21490, LOC_Os01g49190, LOC_Os02g05520, LOC_Os04g14860, LOC_Os04g02070, LOC_Os07g34410, LOC_Os06g36430,
LOC_Os03g12380, LOC_Os02g41530, LOC_Os01g18790, LOC_Os01g10790, LOC_Os03g12540, LOC_Os05g28390, LOC_Os01g37380, LOC_Os01g52740, LOC_Os07g05740, LOC_Os11g31880, LOC_Os04g03200, LOC_Os04g41450, LOC_Os10g22362, LOC_Os02g03760, LOC_Os01g58350, LOC_Os08g33880, LOC_Os10g37840, LOC_Os12g35970, LOC_Os09g38310, LOC_Os11g47443, LOC_Os11g14020, LOC_Os06g36030, LOC_Os01g02720, LOC_Os03g38800, LOC_Os06g17140,
LOC_Os07g42170, LOC_Os04g46380, LOC_Os01g48650, LOC_Os11g12590, LOC_Os09g19150, LOC_Os12g30540, LOC_Os01g11970, LOC_Os05g31680, LOC_Os12g36480, LOC_Os10g42170, LOC_Os07g37490, LOC_Os10g10720, LOC_Os06g17610, LOC_Os06g23040, LOC_Os06g01010, LOC_Os09g38759, LOC_Os01g23010, LOC_Os01g01860, LOC_Os06g39070, LOC_Os07g49260, LOC_Os05g22430, LOC_Os07g12900, ChrSy.fgenesh.gene.74, LOC_Os04g18330, LOC_Os04g25890,
LOC_Os08g03860, LOC_Os11g37930, LOC_Os07g47800, LOC_Os01g67930, LOC_Os09g24630, LOC_Os01g18030, LOC_Os04g17080, LOC_Os08g23580, LOC_Os05g40750, LOC_Os08g37020, LOC_Os10g02440, LOC_Os07g38670, LOC_Os08g15090, LOC_Os01g34610, LOC_Os01g45990, LOC_Os03g58204, LOC_Os06g06670, LOC_Os10g06310, LOC_Os09g21500, LOC_Os08g22036, LOC_Os08g35920, LOC_Os01g28650, LOC_Os02g24210, LOC_Os04g56640, LOC_Os01g38620,
LOC_Os05g38480, LOC_Os02g14350, LOC_Os04g37660, LOC_Os01g57510, LOC_Os03g52940, LOC_Os01g06400, LOC_Os10g24030, LOC_Os06g04040, LOC_Os12g14374, LOC_Os06g10810, LOC_Os10g34770, LOC_Os09g07030, LOC_Os04g14980, LOC_Os12g03090, LOC_Os07g06960, LOC_Os02g18470, LOC_Os12g24310, LOC_Os01g06240, LOC_Os01g39150, LOC_Os05g12720, LOC_Os03g34260, LOC_Os03g64310, LOC_Os02g55440, LOC_Os05g48750, LOC_Os01g23390,
LOC_Os01g73620, LOC_Os02g15800, LOC_Os01g45630, LOC_Os02g39100, LOC_Os01g71650, LOC_Os01g68330, LOC_Os02g46300, LOC_Os11g38870, LOC_Os03g52594, LOC_Os04g04970, LOC_Os09g09010, LOC_Os02g56910, LOC_Os10g35110, LOC_Os09g02350, LOC_Os06g13090, LOC_Os03g25010, LOC_Os09g29270, LOC_Os02g04725, LOC_Os11g18770, LOC_Os12g37600, LOC_Os03g30580, LOC_Os02g30560, LOC_Os04g22570, LOC_Os10g20210, LOC_Os12g01880,
LOC_Os10g27440, LOC_Os11g08780, LOC_Os11g03320, LOC_Os04g52040, LOC_Os04g08749, LOC_Os06g11330, LOC_Os07g14660, LOC_Os01g02980, LOC_Os06g19650, LOC_Os02g51050, LOC_Os01g17180, LOC_Os09g36250, LOC_Os03g43960, LOC_Os04g25784, LOC_Os07g12790, LOC_Os09g07300, LOC_Os12g38540, LOC_Os06g04722, LOC_Os11g09360, LOC_Os05g17380, LOC_Os01g05120, LOC_Os11g14240, LOC_Os12g29420, LOC_Os11g41160, LOC_Os10g26610,
LOC_Os04g53950, LOC_Os07g39530, NAP1;1, LOC_Os01g36030, LOC_Os03g58430, LOC_Os12g29660, LOC_Os03g51984, LOC_Os01g09130, LOC_Os11g10820, LOC_Os01g69210, LOC_Os03g37060, LOC_Os08g25430, LOC_Os05g41880, LOC_Os02g36320, LOC_Os08g10400, LOC_Os01g12890, LOC_Os11g43430, LOC_Os12g37415, LOC_Os08g43360, LOC_Os09g23460, LOC_Os11g25870, LOC_Os09g26780, LOC_Os02g30900, LOC_Os06g21650, LOC_Os03g04320,
LOC_Os07g33570, LOC_Os05g18200, LOC_Os04g52240, LOC_Os07g29700, LOC_Os10g25770, LOC_Os03g10220, LOC_Os06g50290, LOC_Os08g05420, LOC_Os01g54860, LOC_Os08g19820, LOC_Os05g39400, LOC_Os02g09890, LOC_Os03g29140, LOC_Os01g63570, LOC_Os07g24170, LOC_Os03g61030, LOC_Os08g38330, LOC_Os10g30270, LOC_Os02g18450, LOC_Os01g23640, LOC_Os03g16824, LOC_Os02g06300, LOC_Os08g08655, LOC_Os07g22280, LOC_Os10g08750,
LOC_Os06g24130, LOC_Os09g23380, LOC_Os04g32600, LOC_Os02g17400, LOC_Os08g01320, LOC_Os01g30990, LOC_Os10g42100, LOC_Os07g07520, LOC_Os09g01280, LOC_Os02g25290, LOC_Os07g34470, LOC_Os08g17430, LOC_Os01g53070, LOC_Os08g36060, LOC_Os05g27880, LOC_Os11g25140, LOC_Os07g25070, LOC_Os06g19480, LOC_Os11g08950, LOC_Os01g59320, LOC_Os02g19440, LOC_Os03g25500, LOC_Os03g39380, LOC_Os05g34914, LOC_Os02g32920,
LOC_Os12g41930, LOC_Os10g20120, LOC_Os05g02130, LOC_Os01g48770, LOC_Os09g06900, LOC_Os05g45110, LOC_Os02g33540, LOC_Os11g03460, LOC_Os08g10470, LOC_Os08g34040, LOC_Os02g44480, LOC_Os03g13080, LOC_Os02g09860, LOC_Os10g05050, LOC_Os10g34560, LOC_Os04g54190, LOC_Os01g21585, LOC_Os12g12650, LOC_Os11g26100, LOC_Os01g15530, LOC_Os03g27880, LOC_Os04g59360, LOC_Os09g30160, LOC_Os10g33620, LOC_Os08g01230,
LOC_Os07g37330, LOC_Os06g20930, LOC_Os11g17910, LOC_Os10g21560, LOC_Os07g22340, LOC_Os07g10139, LOC_Os06g12080, LOC_Os01g58780, LOC_Os06g30230, LOC_Os06g12030, LOC_Os05g22370, LOC_Os10g35230, LOC_Os11g39240, LOC_Os11g03400, LOC_Os02g51740, LOC_Os01g63840, LOC_Os11g06070, LOC_Os01g73840, LOC_Os02g56980, LOC_Os08g06840, LOC_Os03g61890, LOC_Os12g32120, LOC_Os03g10700, LOC_Os08g03710, LOC_Os10g26859,
LOC_Os07g28820, LOC_Os01g12940, LOC_Os01g40094, LOC_Os06g41990, LOC_Os09g34860, LOC_Os03g48490, LOC_Os06g34660, LOC_Os11g26950, LOC_Os03g06820, LOC_Os06g02760, LOC_Os12g03094, LOC_Os06g13000, LOC_Os12g37980, LOC_Os11g18760, LOC_Os04g43910, LOC_Os07g11590, LOC_Os03g52890, LOC_Os03g34160, LOC_Os03g15060, LOC_Os01g74550, LOC_Os08g34290, LOC_Os12g14840, LOC_Os07g48330, LOC_Os03g21900, LOC_Os02g34870,
LOC_Os06g46560, LOC_Os03g27260, LOC_Os06g03290, LOC_Os06g13730, LOC_Os03g06980, LOC_Os09g36530, LOC_Os03g60910, LOC_Os01g61260, LOC_Os04g04254, LOC_Os08g09360, LOC_Os09g15500, LOC_Os01g20710, LOC_Os05g18070, LOC_Os01g22440, LOC_Os12g35700, LOC_Os01g67890, LOC_Os01g67700, LOC_Os12g28860, LOC_Os12g38670, LOC_Os10g42320, LOC_Os06g46400, LOC_Os03g56970, LOC_Os04g26420, LOC_Os02g05360, LOC_Os04g45240,
LOC_Os06g32920, LOC_Os03g49930, LOC_Os08g30780, LOC_Os04g20240, LOC_Os12g07810, LOC_Os12g18100, LOC_Os09g15150, LOC_Os02g28470, LOC_Os02g14460, LOC_Os05g25480, LOC_Os02g39384, LOC_Os10g32100, LOC_Os11g42050, LOC_Os04g27800, LOC_Os03g45260, LOC_Os11g05370, LOC_Os02g11120, LOC_Os01g51810, LOC_Os07g41564, LOC_Os04g43164, LOC_Os03g02480, LOC_Os10g05220, LOC_Os01g43450, LOC_Os07g39450, LOC_Os02g32870,
LOC_Os05g16590, LOC_Os03g62690, LOC_Os07g11340, LOC_Os05g46070, LOC_Os11g38070, LOC_Os12g23840, LOC_Os05g04810, LOC_Os02g53270, LOC_Os06g10750, LOC_Os10g19110, LOC_Os02g34940, LOC_Os07g47180, LOC_Os08g21450, LOC_Os04g35500, LOC_Os01g15934, LOC_Os03g47870, LOC_Os03g13660, LOC_Os12g41240, LOC_Os07g38200, LOC_Os05g10310, LOC_Os06g20410, LOC_Os10g22394, LOC_Os05g05320, LOC_Os06g36660, LOC_Os11g32560,
LOC_Os07g32774, LOC_Os02g26840, LOC_Os11g29740, LOC_Os09g19850, LOC_Os04g55660, LOC_Os01g16310, LOC_Os11g40360, LOC_Os11g03470, LOC_Os10g06730, LOC_Os02g16300, LOC_Os04g52570, LOC_Os07g35130, LOC_Os03g06139, LOC_Os08g13600, LOC_Os07g03110, LOC_Os02g19030, LOC_Os08g14420, LOC_Os01g68970, LOC_Os02g39600, LOC_Os02g34310, LOC_Os03g32749, LOC_Os05g03510, LOC_Os06g47840, LOC_Os02g29990, LOC_Os12g08720,
LOC_Os08g21770, LOC_Os01g06410, LOC_Os02g14870, LOC_Os12g16680, LOC_Os11g29190, LOC_Os09g16990, LOC_Os10g10880, LOC_Os02g13500, LOC_Os09g36870, LOC_Os04g25790, LOC_Os03g44180, LOC_Os03g21710, LOC_Os11g39220, LOC_Os06g33590, LOC_Os02g01830, LOC_Os02g29430, LOC_Os01g67480, LOC_Os07g04530, LOC_Os12g11990, LOC_Os05g31650, LOC_Os03g44159, LOC_Os06g11700, LOC_Os04g55290, LOC_Os03g57290, LOC_Os07g14940,
LOC_Os11g17490, LOC_Os01g59060, LOC_Os11g02510, LOC_Os03g20710, LOC_Os06g39550, LOC_Os10g04050, LOC_Os05g41980, LOC_Os06g38980, LOC_Os07g45170, LOC_Os09g02640, LOC_Os06g16919, LOC_Os11g06410, LOC_Os07g22890, LOC_Os01g18230, LOC_Os04g02450, LOC_Os08g31300, LOC_Os03g04230, ChrSy.fgenesh.gene.26, LOC_Os12g06290, LOC_Os06g22660, LOC_Os07g48280, LOC_Os03g41419, LOC_Os05g16030, LOC_Os01g55730, LOC_Os02g55710,
LOC_Os08g19000, LOC_Os03g53510, LOC_Os12g40720, LOC_Os06g03570, LOC_Os02g46120, LOC_Os05g05610, LOC_Os04g13890, LOC_Os01g01380, LOC_Os10g26145, LOC_Os11g01210, LOC_Os04g21700, LOC_Os03g33060, LOC_Os11g40520, LOC_Os01g19050, LOC_Os07g41950, LOC_Os07g39700, LOC_Os05g30130, LOC_Os01g13810, LOC_Os04g33840, LOC_Os09g13610, LOC_Os06g41600, LOC_Os03g04169, LOC_Os03g43750, LOC_Os01g67530, LOC_Os05g05860,
LOC_Os03g45970, LOC_Os06g19690, LOC_Os07g02030, LOC_Os02g52880, LOC_Os02g40680, LOC_Os12g03700, LOC_Os05g04180, LOC_Os04g59570, LOC_Os03g26960, LOC_Os04g42530, LOC_Os08g27230, LOC_Os03g41280, LOC_Os06g25150, LOC_Os05g32980, LOC_Os04g52060, LOC_Os05g06330, LOC_Os08g38660, LOC_Os03g59480, LOC_Os09g32650, LOC_Os03g22490, LOC_Os06g38380, LOC_Os06g05960, LOC_Os10g25502, LOC_Os07g34610, LOC_Os11g09050,
LOC_Os05g27760, LOC_Os11g45290, LOC_Os12g27060, LOC_Os01g53820, LOC_Os01g61630, LOC_Os06g11220, LOC_Os05g37860, LOC_Os09g19780, LOC_Os07g47680, LOC_Os05g11990, LOC_Os08g16410, LOC_Os04g47780, LOC_Os03g38260, LOC_Os03g08030, LOC_Os03g44750, LOC_Os01g16670, LOC_Os01g08680, LOC_Os02g03530, LOC_Os05g26990, LOC_Os02g05790, LOC_Os11g16800, LOC_Os12g34419, LOC_Os06g46700, LOC_Os12g17640, LOC_Os04g40790,
LOC_Os04g10569, LOC_Os12g26370, LOC_Os08g16630, LOC_Os05g38690, LOC_Os08g22200, LOC_Os06g11740, LOC_Os04g31540, LOC_Os01g71840, LOC_Os03g29960, LOC_Os02g31830, LOC_Os02g13440, LOC_Os02g56950, LOC_Os05g28290, LOC_Os04g59400, LOC_Os03g62430, LOC_Os07g12760, LOC_Os01g46300, LOC_Os02g03170, LOC_Os01g09060, LOC_Os06g35730, LOC_Os05g28020, LOC_Os06g05750, LOC_Os07g03849, LOC_Os03g48430, LOC_Os11g12460,
LOC_Os09g19920, LOC_Os09g31518, LOC_Os08g40140, LOC_Os01g62900, LOC_Os12g29320, LOC_Os02g53620, LOC_Os06g51300, ChrUn.fgenesh.gene.17, LOC_Os10g26240, LOC_Os05g07270, LOC_Os06g01810, LOC_Os03g18860, LOC_Os07g46610, LOC_Os01g61350, LOC_Os12g06190, LOC_Os07g39550, LOC_Os01g61810, LOC_Os06g18870, LOC_Os01g59480, LOC_Os11g08140, LOC_Os11g26850, LOC_Os01g05450, LOC_Os07g36100, LOC_Os05g01750, LOC_Os12g15670,
LOC_Os02g18550, LOC_Os12g44320, LOC_Os05g30240, LOC_Os01g55720, LOC_Os08g32350, LOC_Os09g10630, LOC_Os04g03530, LOC_Os01g63720, LOC_Os04g55170, LOC_Os12g17350, LOC_Os10g09200, LOC_Os08g44210, LOC_Os02g28630, LOC_Os02g51830, LOC_Os07g13140, LOC_Os09g14614, LOC_Os07g39730, LOC_Os10g08950, LOC_Os04g37890, LOC_Os07g48470, ChrSy.fgenesh.gene.58, LOC_Os07g01450, LOC_Os04g19490, LOC_Os01g53250, LOC_Os04g40420,
LOC_Os11g40400, LOC_Os01g34130, LOC_Os08g15450, LOC_Os06g08032, LOC_Os08g41710, LOC_Os02g47260, LOC_Os07g20220, LOC_Os03g52475, LOC_Os10g09990, LOC_Os01g52970, LOC_Os06g40250, LOC_Os09g25470, LOC_Os09g25590, LOC_Os01g53980, LOC_Os08g19850, LOC_Os01g57294, LOC_Os06g37340, LOC_Os06g01190, LOC_Os02g39040, LOC_Os03g30730, LOC_Os04g48720, LOC_Os11g41210, LOC_Os08g15220, LOC_Os07g25280, LOC_Os10g23840,
LOC_Os09g26250, LOC_Os05g01920, LOC_Os03g37970, LOC_Os02g24205, LOC_Os08g04170, LOC_Os02g50040, LOC_Os06g44870, LOC_Os03g15910, LOC_Os11g03920, LOC_Os02g01930, LOC_Os03g31134, LOC_Os03g02050, LOC_Os03g38480, LOC_Os08g19880, LOC_Os01g20060, LOC_Os02g40410, LOC_Os07g13040, LOC_Os11g46990, LOC_Os12g35820, LOC_Os10g27190, LOC_Os02g08470, LOC_Os11g01770, LOC_Os05g26610, LOC_Os08g10630, LOC_Os01g69290,
LOC_Os12g38660, LOC_Os07g42324, LOC_Os07g30900, LOC_Os03g30650, LOC_Os07g03120, LOC_Os12g23530, LOC_Os02g26260, LOC_Os03g50620, LOC_Os07g43260, LOC_Os01g18440, LOC_Os07g42140, LOC_Os04g49260, LOC_Os02g33060, LOC_Os11g30720, LOC_Os01g18850, LOC_Os04g14370, LOC_Os07g44940, LOC_Os04g32390, LOC_Os05g10570, LOC_Os06g32430, LOC_Os01g04250, LOC_Os07g48700, LOC_Os02g35720, LOC_Os03g49290, LOC_Os05g10400,
LOC_Os05g27960, LOC_Os04g35760, LOC_Os04g09820, LOC_Os03g01790, LOC_Os04g28640, LOC_Os05g51380, LOC_Os10g29940, LOC_Os01g02890, LOC_Os09g06220, LOC_Os10g03720, LOC_Os08g24370, LOC_Os04g29850, LOC_Os08g28660, LOC_Os11g32990, LOC_Os02g40860, LOC_Os12g41550, LOC_Os05g15400, LOC_Os12g38930, LOC_Os08g09180, LOC_Os03g14530, LOC_Os01g43880, LOC_Os02g32430, LOC_Os08g39380, LOC_Os02g58260, LOC_Os01g19610,
LOC_Os07g39490, LOC_Os11g14400, LOC_Os02g01130, LOC_Os06g34860, LOC_Os02g52860, LOC_Os04g07350, LOC_Os02g06460, LOC_Os06g29310, LOC_Os12g38790, LOC_Os01g52700, LOC_Os11g26630, LOC_Os11g40370, LOC_Os12g11070, LOC_Os04g23830, LOC_Os12g01010, LOC_Os07g37410, LOC_Os07g31940, LOC_Os06g16110, LOC_Os04g21840, LOC_Os11g33440, LOC_Os01g61870, LOC_Os04g55120, LOC_Os04g55670, LOC_Os07g15190, LOC_Os11g22390,
LOC_Os09g31120, LOC_Os01g51560, LOC_Os08g18070, LOC_Os03g42140, LOC_Os09g29790, LOC_Os01g55740, LOC_Os02g52580, LOC_Os07g35680, LOC_Os01g55290, LOC_Os12g16480, LOC_Os08g05820, LOC_Os10g28210, LOC_Os10g07080, LOC_Os12g34920, LOC_Os03g11030, LOC_Os11g19290, LOC_Os05g08570, LOC_Os04g31230, LOC_Os03g21830, LOC_Os02g43830, LOC_Os03g49680, LOC_Os03g08500, LOC_Os06g24500, LOC_Os07g27540, LOC_Os01g36540,
LOC_Os02g17340, LOC_Os03g17590, LOC_Os06g49170, LOC_Os10g29660, LOC_Os07g31440, LOC_Os09g15800, LOC_Os02g19580, LOC_Os10g34840, LOC_Os05g02230, LOC_Os06g16430, LOC_Os01g48150, LOC_Os09g26190, LOC_Os06g39875, LOC_Os09g02810, LOC_Os06g12060, LOC_Os06g14770, LOC_Os04g47640, LOC_Os03g56590, LOC_Os09g30200, LOC_Os03g33074, LOC_Os08g17080, LOC_Os07g01320, LOC_Os01g05000, LOC_Os03g44440, LOC_Os05g46200,
LOC_Os09g28820, LOC_Os10g08430, LOC_Os04g38885, LOC_Os06g45410, LOC_Os04g58870, LOC_Os06g39220, LOC_Os11g42670, LOC_Os03g47260, LOC_Os10g12330, LOC_Os11g14170, LOC_Os02g35650, LOC_Os04g06670, LOC_Os12g23350, LOC_Os01g20190, LOC_Os05g44922, LOC_Os01g09720, LOC_Os02g49130, LOC_Os04g38480, LOC_Os06g08200, LOC_Os01g04230, LOC_Os08g37320, LOC_Os07g08810, LOC_Os05g06140, LOC_Os04g32300, LOC_Os12g28370,
LOC_Os03g48710, LOC_Os01g72880, LOC_Os11g35970, LOC_Os01g73710, LOC_Os11g40490, LOC_Os02g50540, LOC_Os06g10440, LOC_Os07g10620, LOC_Os02g16560, LOC_Os01g12540, LOC_Os12g35710, LOC_Os10g22030, LOC_Os06g12940, LOC_Os12g22970, LOC_Os03g13170, LOC_Os05g35920, LOC_Os03g33540, LOC_Os02g14250, LOC_Os11g28480, LOC_Os05g07900, LOC_Os10g28290, LOC_Os07g39114, LOC_Os06g08390, LOC_Os10g41280, LOC_Os01g34970,
LOC_Os03g53470, LOC_Os02g01230, LOC_Os05g51870, LOC_Os02g54770, LOC_Os04g16350, LOC_Os05g36900, LOC_Os03g18330, LOC_Os03g61390, LOC_Os06g41690, LOC_Os04g41200, LOC_Os03g20700, LOC_Os02g03460, LOC_Os11g40040, LOC_Os03g62140, LOC_Os10g26680, LOC_Os09g12390, LOC_Os05g37140, LOC_Os05g04870, LOC_Os06g33750, LOC_Os04g19460, LOC_Os06g21080, LOC_Os02g35160, LOC_Os09g36540, LOC_Os10g21950, LOC_Os03g29584,
LOC_Os08g33800, LOC_Os11g29810, LOC_Os01g04680, LOC_Os05g16860, LOC_Os08g03570, LOC_Os02g30790, LOC_Os01g53720, LOC_Os03g39150, LOC_Os08g09715, LOC_Os06g40420, LOC_Os09g36890, LOC_Os05g23700, LOC_Os04g58400, LOC_Os03g63860, LOC_Os05g43800, LOC_Os09g32680, LOC_Os04g44050, LOC_Os02g52940, LOC_Os10g26220, LOC_Os03g19960, LOC_Os03g27400, LOC_Os05g03320, LOC_Os10g11340, LOC_Os06g16730, LOC_Os08g22330,
LOC_Os07g07510, LOC_Os10g21040, LOC_Os02g32380, LOC_Os03g51930, LOC_Os10g12320, LOC_Os12g14764, LOC_Os07g02290, LOC_Os02g13390, LOC_Os02g43870, LOC_Os10g13610, ChrUn.fgenesh.gene.38, LOC_Os07g10290, LOC_Os07g30310, LOC_Os03g41100, LOC_Os07g04660, LOC_Os01g45640, LOC_Os08g22130, LOC_Os02g55260, LOC_Os11g32700, LOC_Os03g24420, LOC_Os09g36420, LOC_Os04g36840, LOC_Os03g43910, LOC_Os10g35130, LOC_Os11g43440,
LOC_Os09g10970, LOC_Os01g25230, LOC_Os12g15590, LOC_Os12g38420, LOC_Os10g37468, LOC_Os06g05860, LOC_Os12g31270, LOC_Os03g33380, LOC_Os10g29830, LOC_Os07g17770, LOC_Os05g44950, LOC_Os03g43570, LOC_Os11g09418, LOC_Os10g15390, LOC_Os05g48580, LOC_Os12g16760, LOC_Os02g28280, LOC_Os08g30240, LOC_Os10g13800, LOC_Os05g50240, LOC_Os02g27720, LOC_Os03g14840, LOC_Os06g01520, LOC_Os11g47800, LOC_Os12g18090,
LOC_Os12g16430, LOC_Os04g31270, LOC_Os03g15590, LOC_Os02g35750, LOC_Os05g30900, LOC_Os02g47890, LOC_Os05g37330, LOC_Os12g34360, LOC_Os05g43770, LOC_Os02g50372, LOC_Os10g30640, LOC_Os03g58590, LOC_Os08g10244, LOC_Os07g18810, LOC_Os08g32820, LOC_Os10g31910, LOC_Os03g17280, LOC_Os04g56330, LOC_Os03g23020, LOC_Os12g33180, LOC_Os07g02300, LOC_Os06g33980, LOC_Os08g41920, LOC_Os08g13630, LOC_Os02g12420,
LOC_Os03g52794, LOC_Os08g05300, LOC_Os10g42540, LOC_Os09g17200, LOC_Os03g07840, LOC_Os06g46880, LOC_Os09g27240, LOC_Os04g55790, LOC_Os09g04490, LOC_Os07g01130, LOC_Os05g14290, LOC_Os01g45659, LOC_Os12g06330, LOC_Os01g27970, LOC_Os07g02270, LOC_Os02g41460, LOC_Os04g27740, LOC_Os01g14880, LOC_Os07g44990, LOC_Os05g31780, LOC_Os11g44530, LOC_Os09g13420, LOC_Os12g22470, LOC_Os05g43640, LOC_Os09g10620,
LOC_Os03g55540, LOC_Os08g42700, LOC_Os04g24950, LOC_Os02g45090, LOC_Os05g26026, LOC_Os04g29060, LOC_Os07g27710, LOC_Os01g37860, LOC_Os08g25700, LOC_Os05g49620, LOC_Os09g14750, LOC_Os02g16160, LOC_Os11g04950, LOC_Os10g15020, LOC_Os11g45030, LOC_Os07g43080, LOC_Os09g26230, LOC_Os04g35480, LOC_Os08g23990, LOC_Os04g20900, LOC_Os11g08290, LOC_Os04g16690, LOC_Os04g41510, LOC_Os02g52330, LOC_Os04g57480,
LOC_Os11g47260, LOC_Os08g27410, LOC_Os11g14320, LOC_Os08g17900, LOC_Os12g14059, LOC_Os01g43630, LOC_Os03g24890, LOC_Os01g14320, LOC_Os06g19770, LOC_Os09g20810, LOC_Os09g15970, LOC_Os01g52670, LOC_Os12g28930, LOC_Os07g33898, LOC_Os04g37460, LOC_Os02g42430, LOC_Os12g01690, LOC_Os09g25220, LOC_Os11g18750, LOC_Os02g20880, LOC_Os03g52700, LOC_Os05g42120, LOC_Os01g46380, LOC_Os08g34150, LOC_Os04g13690,
LOC_Os04g04780, LOC_Os06g11260, LOC_Os07g29810, LOC_Os05g01860, LOC_Os03g62070, LOC_Os06g07869, LOC_Os08g02640, LOC_Os05g22460, LOC_Os04g13580, LOC_Os10g11400, LOC_Os04g51700, LOC_Os03g49220, LOC_Os09g07540, LOC_Os12g20260, LOC_Os06g23100, LOC_Os06g14580, LOC_Os11g27390, LOC_Os03g36870, LOC_Os11g37610, LOC_Os02g27730, LOC_Os03g14920, LOC_Os05g06440, LOC_Os02g35039, LOC_Os04g13350, LOC_Os02g52030,
LOC_Os10g12812, LOC_Os03g37010, LOC_Os01g64090, LOC_Os09g07490, LOC_Os02g40030, LOC_Os01g53190, LOC_Os03g43330, LOC_Os07g44630, LOC_Os01g56310, LOC_Os08g26920, LOC_Os12g13320, LOC_Os05g51810, LOC_Os05g06110, LOC_Os01g12500, LOC_Os05g02100, LOC_Os01g32920, LOC_Os07g20290, LOC_Os06g46020, LOC_Os11g44550, LOC_Os07g08160, LOC_Os08g05290, LOC_Os04g08250, LOC_Os02g52280, LOC_Os12g34830, LOC_Os05g45580,
LOC_Os06g10680, LOC_Os11g31510, LOC_Os12g04400, LOC_Os09g32510, LOC_Os08g16600, LOC_Os09g24560, LOC_Os07g31790, LOC_Os09g37446, LOC_Os02g57780, LOC_Os08g26030, LOC_Os11g07690, LOC_Os03g07070, LOC_Os01g42320, LOC_Os10g32020, LOC_Os12g04690, LOC_Os04g12450, LOC_Os03g47780, LOC_Os08g29150, LOC_Os05g29730, LOC_Os03g40040, LOC_Os05g41190, LOC_Os06g23830, LOC_Os05g26870, LOC_Os09g01600, LOC_Os06g29860,
LOC_Os06g42640, LOC_Os02g32130, LOC_Os04g47550, LOC_Os04g26680, LOC_Os09g38610, LOC_Os06g43980, LOC_Os09g20510, LOC_Os08g07020, LOC_Os05g28430, LOC_Os05g23550, LOC_Os06g20500, LOC_Os03g26470, LOC_Os01g50490, LOC_Os10g23204, LOC_Os12g14070, LOC_Os01g17430, LOC_Os03g22430, LOC_Os01g70330, LOC_Os01g70090, LOC_Os11g30590, LOC_Os12g09290, LOC_Os03g06990, LOC_Os11g11520, LOC_Os03g02270, LOC_Os09g02420,
LOC_Os04g40320, LOC_Os05g25300, LOC_Os03g40650, LOC_Os08g01610, LOC_Os01g07340, LOC_Os01g04110, LOC_Os05g31050, LOC_Os11g13730, LOC_Os03g18264, LOC_Os10g42390, LOC_Os07g36150, LOC_Os05g05830, LOC_Os05g23194, LOC_Os08g08205, LOC_Os04g38400, LOC_Os03g62650, LOC_Os12g13730, LOC_Os12g25050, LOC_Os03g46720, LOC_Os12g41430, LOC_Os02g03000, LOC_Os11g02165, LOC_Os08g23150, LOC_Os03g27160, LOC_Os03g53760,
LOC_Os02g03540, LOC_Os10g29920, LOC_Os05g07190, LOC_Os03g16470, LOC_Os02g51990, LOC_Os01g34614, LOC_Os07g09100, LOC_Os06g16440, LOC_Os04g21110, LOC_Os07g18630, LOC_Os03g05080, LOC_Os07g43830, LOC_Os03g64110, LOC_Os10g08960, LOC_Os04g26620, LOC_Os03g02010, LOC_Os06g08300, LOC_Os04g47950, LOC_Os03g50540, LOC_Os12g31430, LOC_Os12g43370, LOC_Os11g23080, LOC_Os02g23850, LOC_Os05g16664, LOC_Os02g03230,
LOC_Os12g29230, LOC_Os08g41910, LOC_Os01g29590, LOC_Os02g04420, LOC_Os01g41790, LOC_Os02g13530, LOC_Os04g36050, LOC_Os06g48590, LOC_Os08g08050, LOC_Os07g05620, LOC_Os10g10280, LOC_Os04g14730, LOC_Os03g02600, LOC_Os10g11630, LOC_Os03g48600, LOC_Os05g06790, LOC_Os04g33540, LOC_Os06g13950, ChrUn.fgenesh.gene.53, LOC_Os09g27570, LOC_Os05g30140, LOC_Os04g01130, LOC_Os09g02580, LOC_Os02g03590, LOC_Os05g51430,
LOC_Os11g09200, LOC_Os01g13850, LOC_Os08g43150, LOC_Os03g39602, LOC_Os03g61019, LOC_Os01g58870, LOC_Os09g37680, LOC_Os03g36910, LOC_Os07g32830, LOC_Os12g01870, LOC_Os03g49580, LOC_Os02g38460, LOC_Os12g06300, LOC_Os01g52590, LOC_Os08g04580, LOC_Os02g47130, LOC_Os11g05180, LOC_Os04g05150, LOC_Os03g44510, LOC_Os12g35480, LOC_Os02g05730, LOC_Os01g43890, LOC_Os01g12560, LOC_Os02g46730, LOC_Os03g14258,
LOC_Os12g21920, LOC_Os11g30690, LOC_Os06g17590, LOC_Os06g12360, LOC_Os06g41830, LOC_Os01g39350, LOC_Os05g36960, LOC_Os05g46210, LOC_Os07g06700, LOC_Os04g22750, LOC_Os12g01950, LOC_Os02g10710, LOC_Os02g39460, LOC_Os06g35740, LOC_Os08g27240, LOC_Os01g35050, LOC_Os02g35780, LOC_Os08g41110, LOC_Os10g33170, LOC_Os07g43925, LOC_Os05g41490, LOC_Os04g42030, LOC_Os01g47660, LOC_Os03g60020, LOC_Os11g05450,
LOC_Os07g32550, LOC_Os04g37720, LOC_Os06g23750, LOC_Os08g38510, LOC_Os04g30740, LOC_Os12g42290, LOC_Os03g45900, LOC_Os04g08530, LOC_Os08g32730, LOC_Os04g31670, LOC_Os07g19140, LOC_Os09g12580, LOC_Os05g48340, LOC_Os09g11560, LOC_Os01g45410, LOC_Os12g29560, LOC_Os07g25380, LOC_Os02g24100, LOC_Os03g27290, LOC_Os05g12440, LOC_Os03g01170, LOC_Os01g08360, LOC_Os05g48360, LOC_Os06g09220, LOC_Os04g10470,
LOC_Os07g19550, LOC_Os08g04810, LOC_Os01g63260, LOC_Os03g05820, LOC_Os08g41770, LOC_Os01g42660, ChrUn.fgenesh.gene.61, LOC_Os05g09590, LOC_Os10g33670, LOC_Os10g30990, LOC_Os01g69240, LOC_Os09g16440, LOC_Os10g27470, LOC_Os02g42310, LOC_Os07g14530, LOC_Os02g52540, LOC_Os12g31640, LOC_Os12g19710, LOC_Os04g02610, LOC_Os02g34700, LOC_Os09g21270, LOC_Os05g50880, LOC_Os02g14420, LOC_Os05g16990, LOC_Os02g51310,
LOC_Os08g37950, LOC_Os06g31390, LOC_Os01g59630, LOC_Os04g37430, LOC_Os11g32940, LOC_Os04g13130, LOC_Os03g33780, LOC_Os03g57980, LOC_Os09g19830, LOC_Os01g34110, LOC_Os02g44124, LOC_Os11g44150, LOC_Os02g52770, LOC_Os10g21890, LOC_Os04g52180, LOC_Os12g22780, LOC_Os07g12710, LOC_Os07g22310, LOC_Os01g25610, LOC_Os05g38500, LOC_Os12g43710, LOC_Os03g24030, LOC_Os02g33180, LOC_Os06g22410, LOC_Os07g46500,
LOC_Os04g34900, LOC_Os07g44004, LOC_Os01g53760, LOC_Os04g27090, LOC_Os11g11600, LOC_Os02g16470, LOC_Os02g56010, LOC_Os02g34540, LOC_Os08g15670, LOC_Os02g01970, LOC_Os02g46760, LOC_Os03g38990, LOC_Os01g71880, LOC_Os09g21360, LOC_Os06g26080, LOC_Os02g08180, LOC_Os04g38270, LOC_Os11g32890, LOC_Os10g10175, LOC_Os09g26760, LOC_Os01g74360, LOC_Os02g01365, LOC_Os04g48630, LOC_Os11g41820, LOC_Os10g42520
